Methane metabolism in Sphingomonas sp. MM-1
Subsystem of Path2Models BMID000000142164, a genome-scale metabolic model of Sphingomonas sp. MM-1. It holds 24 reactions and 31 genes.
The model assigns no subsystems; reactions are grouped by the KEGG pathway of their KEGG reaction, so a group may be only a fragment of its pathway. Arrows are two-way because the pipeline did not curate directions.

1. ATP:D-fructose-6-phosphate 1-phosphotransferase, EC 2.7.1.11
   H(+) + D-fructofuranose 1,6-bisphosphate(4-) + ADP <-> ATP + beta-D-fructofuranose 6-phosphate(2-)  (intracellular)
   Genes: G432_13180 or G432_09620

2. D-Fructose-1,6-bisphosphate 1-phosphohydrolase, EC 3.1.3.11
   H2O + D-fructofuranose 1,6-bisphosphate(4-) <-> beta-D-fructofuranose 6-phosphate(2-) + phosphate  (intracellular)
   Genes: G432_09620 or G432_13180

3. Acetate:CoA ligase (AMP-forming), EC 6.2.1.1
   diphosphate(3-) + AMP + acetyl-CoA(4-) <-> CoA + acetate + ATP  (intracellular)
   Genes: G432_18270

4. (S)-malate:NAD+ oxidoreductase, EC 1.1.1.299, 1.1.1.37, 1.1.1.38
   H(+) + NADH(2-) + oxaloacetate <-> NAD(+) + (S)-malate  (intracellular)
   Genes: G432_03965

5. 3-Phospho-D-glycerate:NAD+ 2-oxidoreductase, EC 1.1.1.95
   H(+) + NADH(2-) + 3-phospho-hydroxypyruvate <-> 3-phospho-D-glycerate + NAD(+)  (intracellular)
   Genes: G432_17680

6. 2-Phospho-D-glycerate 2,3-phosphomutase, EC 5.4.2.1, 5.4.2.4
   3-phospho-D-glycerate <-> 2-phospho-D-glycerate  (intracellular)
   Genes: G432_08745 or G432_10000

7. 2-phospho-D-glycerate hydro-lyase (phosphoenolpyruvate-forming), EC 4.2.1.11
   H2O + phosphoenolpyruvate <-> 2-phospho-D-glycerate  (intracellular)
   Genes: G432_13085

8. S-(hydroxymethyl)glutathione dehydrogenase, EC 1.-.-.-, 1.1.1.284
   H(+) + NADH(2-) + S-formylglutathionate(1-) <-> S-(hydroxymethyl)glutathione(1-) + NAD(+)  (intracellular)
   Genes: G432_12585 or G432_20600

9. methanol:NAD+ oxidoreductase, EC 1.1.1.244
   H(+) + NADH(2-) + formaldehyde <-> methanol + NAD(+)  (intracellular)
   Genes: G432_11655 or G432_16920

10. Methanol:oxygen oxidereductase, EC 1.1.3.13
   hydrogen peroxide + formaldehyde <-> methanol + dioxygen  (intracellular)
   Genes: G432_11655 or G432_16920

11. methanol:ferricytochrome-c oxidoreductase, EC 1.1.2.7
   2 H(+) + 2 ferrocytochrome c + formaldehyde <-> methanol + 2 ferricytochrome c  (intracellular)
   Genes: G432_11655 or G432_16920

12. 3-Phosphoserine:2-oxoglutarate aminotransferase, EC 2.6.1.52
   2-oxoglutarate + O-phospho-L-serine <-> 3-phospho-hydroxypyruvate + L-glutamate  (intracellular)
   Genes: G432_17685

13. L-glutamate:coenzyme F420-0 ligase (GDP-forming), EC 6.3.2.31
   H(+) + F420-0(2-) + GTP + L-glutamate <-> H(+) + coenzyme F420-1(3-) + GDP(2-) + phosphate  (intracellular)
   Genes: G432_18310

14. L-glutamate:coenzyme F420-1 ligase (GDP-forming), EC 6.3.2.34
   H(+) + coenzyme F420-1(3-) + GTP + L-glutamate <-> H(+) + GDP(2-) + coenzyme gamma-F420-2(4-) + phosphate  (intracellular)
   Genes: G432_18310

15. O-phospho-L-serine phosphohydrolase, EC 3.1.3.2, 3.1.3.26, 3.1.3.3, 3.1.3.8
   H2O + O-phospho-L-serine <-> L-serine + phosphate  (intracellular)
   Genes: G432_14445

16. 5,10-Methylenetetrahydrofolate:glycine hydroxymethyltransferase, EC 2.1.2.1
   (6R)-5,10-methylenetetrahydrofolate + H2O + glycine <-> L-serine + (6S)-5,6,7,8-tetrahydrofolate  (intracellular)
   Genes: G432_04090 or G432_01365

17. 5,10-methylenetetrahydromethanopterin:glycine hydroxymethyltransferase, EC 2.1.2.-, 2.1.2.1
   H2O + glycine + 5,10-methylenetetrahydromethanopterin(3-) <-> L-serine + 5,6,7,8-tetrahydromethanopterin(3-)  (intracellular)
   Genes: G432_04090

18. L-Serine:glyoxylate aminotransferase, EC 2.6.1.45
   L-serine + glyoxylate <-> glycine + 3-hydroxypyruvate  (intracellular)
   Genes: G432_04090

19. phosphate:oxaloacetate carboxy-lyase (adding phosphate;phosphoenolpyruvate-forming), EC 4.1.1.31
   H(+) + oxaloacetate + phosphate <-> CO(2) + H2O + phosphoenolpyruvate  (intracellular)
   Genes: G432_11230 or G432_02930 or G432_20845

20. pyruvate:ferredoxin 2-oxidoreductase (CoA-acetylating), EC 1.2.7.-, 1.2.7.1
   H(+) + CO(2) + reduced ferredoxin + acetyl-CoA(4-) <-> CoA + oxidized ferredoxin + pyruvate  (intracellular)
   Genes: G432_03945 or G432_08180 or G432_08190 or G432_13095 or G432_13100

21. ATP:pyruvate,water phosphotransferase, EC 2.7.9.2
   H2O + pyruvate + ATP <-> 2 H(+) + AMP + phosphoenolpyruvate + phosphate  (intracellular)
   Genes: G432_21570 or G432_11905

22. S-Formylglutathione hydrolase, EC 3.1.2.12
   H2O + S-formylglutathionate(1-) <-> H(+) + formate + glutathione  (intracellular)
   Genes: G432_16270

23. methylamine:amicyanin oxidoreductase (deaminating), EC 1.4.9.1
   NH4(+) + a reduced amicyanin + formaldehyde <-> Amicyanin + H2O + methylammonium  (intracellular)
   Genes: G432_07310 or G432_07325

24. (2S)-lactyl-2-diphospho-5'-guanosine:7,8-didemethyl-8-hydroxy-5-deazariboflavin lactylphosphotransferase, EC 2.7.8.28
   H(+) + GMP(3-) + F420-0(2-) <-> 7,8-didemethyl-8-hydroxy-5-deazariboflavin + L-lactyl-2-diphospho-5'-guanosine  (intracellular)
   Genes: G432_18315

Genes: G432_13085, G432_08745, G432_10000, G432_13180, G432_09620, G432_18270, G432_03965, G432_17680, G432_17685, G432_14445, G432_04090, G432_01365, G432_11230, G432_02930, G432_20845, G432_21570, G432_11905, G432_16270, G432_12585, G432_20600, G432_07310, G432_07325, G432_18315, G432_18310, G432_11655, G432_16920, G432_03945, G432_08180, G432_08190, G432_13095, G432_13100